# Photosynthesis > photophosphorylation > photosystem II > PS-II complex > component PsbH

Organism: Malus domestica
Source: MapMan bin assignment (PLAZA 5.0)

Genes assigned to this bin (1):
- MD04G1032200

Identifier: 1.1.1.2.3
Parent bin: Photosynthesis > photophosphorylation > photosystem II > PS-II complex
